Organism: Thermoleophilum album. Proteins placed by automatic annotation (unreviewed entries).

Sub-pathway: 7,8-diaminononanoate from 8-amino-7-oxononanoate (SAM route)
Step 1 of 1: adenosylmethionine--8-amino-7-oxononanoate transaminase (EC 2.6.1.62). Genes: bioA (SAMN02745716_0947, A0A1H6FPC5)
  (8S)-8-amino-7-oxononanoate + S-adenosyl-L-methionine = S-adenosyl-4-methylsulfanyl-2-oxobutanoate + (7R,8S)-7,8-diammoniononanoate [RHEA:16861]

Sub-pathway: biotin from 7,8-diaminononanoate
Step 1 of 2: dethiobiotin synthase (EC 6.3.3.3). Genes: bioD (SAMN02745716_0952, A0A1H6FQI1)
  (7R,8S)-7,8-diammoniononanoate + CO2 + ATP = (4R,5S)-dethiobiotin + ADP + phosphate + 3 H(+) [RHEA:15805]
Step 2 of 2: biotin synthase (EC 2.8.1.6). Genes: bioB (SAMN02745716_0954, A0A1H6FM91)
  (4R,5S)-dethiobiotin + (sulfur carrier)-SH + 2 reduced [2Fe-2S]-[ferredoxin] + 2 S-adenosyl-L-methionine = (sulfur carrier)-H + biotin + 2 5'-deoxyadenosine + 2 L-methionine + 2 oxidized [2Fe-2S]-[ferredoxin] [RHEA:22060]

Not placed at a step:
Member: 8-amino-7-oxononanoate synthase (EC 2.3.1.47). Genes: SAMN02745716_0953 (A0A1H6FPE7)
  6-carboxyhexanoyl-[ACP] + L-alanine + H(+) = (8S)-8-amino-7-oxononanoate + holo-[ACP] + CO2 [RHEA:42288]

Pathway: biotin biosynthesis (cofactor biosynthesis) in Thermoleophilum album.
